D-alanine biosynthesis in Rhodoferax lacus

Class: Amino-acid biosynthesis. Proteins placed by automatic annotation (unreviewed entries).

Sub-pathway: D-alanine from L-alanine
Step 1 of 1: alanine racemase (EC 5.1.1.1). Genes: alr (DIC66_18550, A0A3E1R7M7)
  L-alanine = D-alanine [RHEA:20249]
